Organism: Oropetium thomaeum
Source: MapMan bin assignment (PLAZA 5.0)

Genes assigned to this bin (2):
- Ot_Chr4_g07709
- Ot_Chr10_g26000

MapMan bin: Cellular respiration > oxidative phosphorylation > cytochrome c oxidase complex > core components > component COX6a
Identifier: 2.4.5.1.6
Parent bin: Cellular respiration > oxidative phosphorylation > cytochrome c oxidase complex > core components
